Valine, leucine, and isoleucine metabolism in Legionella moravica DSM 19234
Subsystem of EMBL GEMs Legionella moravica DSM 19234, a genome-scale metabolic model of Legionella moravica DSM 19234. It holds 13 reactions and 5 genes.
The model file names no subsystems; reactions are grouped by the subsystem or pathway that their identifiers have in BiGG, VMH, KEGG or MetaCyc, so a group may be only a fragment of its pathway.

- H2O + (S)-3-Hydroxyisobutyryl-CoA => CoA + H+ + 3-Hydroxy-2-methylpropanoate in the cytosol. 3-hydroxyisobutyryl-CoA hydrolase (EC 3.1.2.4), no gene assigned.
- NAD+ + 3-Hydroxy-2-methylpropanoate => H+ + NADH + (S)-Methylmalonate semialdehyde in the cytosol. 3-hydroxyisobutyrate dehydrogenase (EC 1.1.1.35), encoded by WP_028385449.1.
- H+ + 2 Pyruvate => (S)-2-Acetolactate + CO2 in the cytosol. Acetolactate synthase (EC 2.2.1.6), encoded by WP_035922538.1.
- O2 + 2 Isobutyryl-CoA => 2 H2O + 2 2-Methylprop-2-enoyl-CoA in the cytosol. Acyl CoA dehydrogenase  isobutyryl CoA (EC 1.3.99.2), no gene assigned.
- L-Threonine => 2-Oxobutanoate + Ammonium in the cytosol. L-threonine deaminase (EC 4.3.1.19), encoded by WP_028383884.1.
- 2-Oxobutanoate + H+ + Pyruvate => (S)-2-Aceto-2-hydroxybutanoate + CO2 in the cytosol. 2-aceto-2-hydroxybutanoate synthase (EC 2.2.1.6), encoded by WP_035922538.1.
- (S)-2-Aceto-2-hydroxybutanoate + H+ + NADPH <=> (R)-2,3-Dihydroxy-3-methylpentanoate + NADP+ in the cytosol. Ketol-acid reductoisomerase (2-Acetolactate) (EC 1.1.1.86), no gene assigned.
- H2O + NAD+ + L-Valine <=> 3-Methyl-2-oxobutanoate + H+ + NADH + Ammonium in the cytosol. Valine dehydrogenase (EC 1.4.1.23, 1.4.1.9), encoded by WP_028384801.1.
- 2-Oxoglutarate + L-Valine <=> 3-Methyl-2-oxobutanoate + L-Glutamate in the cytosol. Valine transaminase (EC 2.6.1.6), encoded by WP_081675628.1.
- 2-Oxoglutarate + L-Isoleucine <=> (S)-3-Methyl-2-oxopentanoate + L-Glutamate in the cytosol. Isoleucine transaminase (EC 2.6.1.42), encoded by WP_081675628.1.
- 2-Oxoglutarate + L-Leucine <=> 4-Methyl-2-oxopentanoate + L-Glutamate in the cytosol. Leucine transaminase (EC 2.6.1.67), encoded by WP_081675628.1.
- 4-Methyl-2-oxopentanoate + L-Glutamate => 2-Oxoglutarate + L-Leucine in the cytosol. Leucine transaminase (irreversible) (EC 2.6.1.67), encoded by WP_081675628.1.
- H2O + L-Leucine + NAD+ <=> 4-Methyl-2-oxopentanoate + H+ + NADH + Ammonium in the cytosol. L leucine dehydrogenase (EC 1.4.1.9), encoded by WP_028384801.1.